Organism: Cajanus cajan

Inferred computationally, by protein orthology, from the curated rice pathway; names of forms and residue numbers follow that pathway's proteins.

Steps (the source gives no order):

Step 1: Expression of XXT1
Outputs: Homologues of XXT1
Takes place in: cell wall
Where:
  Homologues of XXT1 = any of C.cajan_25061, C.cajan_16506

Step 2: Expression of EXPA17
Outputs: Homologues of EXPA17
Takes place in: cell wall
Where:
  Homologues of EXPA17 = any of C.cajan_13150, C.cajan_02640

Step 3: Expression of FH1
Outputs: Homologues of FH1
Takes place in: plasma membrane
Where:
  Homologues of FH1 = any of C.cajan_02511, C.cajan_40969, C.cajan_18190

Step 4: Expression of SNDP1
Outputs: Homologues of SNDP1
Takes place in: plasma membrane
Where:
  Homologues of SNDP1 = any of C.cajan_01167, C.cajan_12841

Step 5: Expression of AUX1
Outputs: C.cajan_37430
Takes place in: plasma membrane

Step 6: Expression of NOX3
Outputs: C.cajan_35469
Takes place in: plasma membrane

Step 7: Expression of ABIL2
Outputs: Homologues of PP2C-like
Takes place in: cytosol
Where:
  Homologues of PP2C-like = any of C.cajan_30206, C.cajan_16285, C.cajan_39711, C.cajan_03757

Step 8: Expression of SAPK10
Outputs: Homologues of SnRK2-like
Takes place in: cytosol
Where:
  Homologues of SnRK2-like = any of C.cajan_11581, C.cajan_12586, C.cajan_31360, C.cajan_31370, C.cajan_29060

Members (20): C.cajan_01167, C.cajan_02511, C.cajan_02640, C.cajan_03757, C.cajan_11581, C.cajan_12586, C.cajan_12841, C.cajan_13150, C.cajan_16285, C.cajan_16506, C.cajan_18190, C.cajan_25061, C.cajan_29060, C.cajan_30206, C.cajan_31360, C.cajan_31370, C.cajan_35469, C.cajan_37430, C.cajan_39711, C.cajan_40969

Pathway: Development of root hair
Plant Reactome R-CCA-9639861; GO: root hair cell development (GO:0080147)

Part of: Root structure development